Pathway: Peroxisome - Immundisolibacter cernigliae
KEGG pathway gbi04146
Organism: Immundisolibacter cernigliae (Prokaryotes > Bacteria > other Gammaproteobacteria > Immundisolibacter)
The steps and any description are KEGG's general ones. This genome's genes are matched to them by orthology.
Class: Cellular Processes > Transport and catabolism

Genes
PG2T_03985: carnitine dehydratase [K01796; EC 5.1.99.4]
PG2T_02995: hypothetical protein [K01897; EC 6.2.1.3]
PG2T_05785: hypothetical protein [K01897; EC 6.2.1.3]
PG2T_09500: hypothetical protein [K01897; EC 6.2.1.3]
PG2T_10520: hypothetical protein [K01897; EC 6.2.1.3]
PG2T_15000: alanine--glyoxylate aminotransferase [K00830; EC 2.6.1.44, 2.6.1.45, 2.6.1.51]
PG2T_05230: isocitrate dehydrogenase (NADP(+)) [K00031; EC 1.1.1.42]
PG2T_12255: hydroxymethylglutaryl-CoA lyase [K01640; EC 4.1.3.4]
PG2T_00605: superoxide dismutase [K04564; EC 1.15.1.1]
